# Two-component system - Petrimonas mucosa
KEGG pathway pmuc02020
Organism: Petrimonas mucosa (Prokaryotes > Bacteria > Bacteroidota > Petrimonas)
Projected from a reference pathway through KEGG orthologs, so not all of it need apply to this organism.
Class: Environmental Information Processing > Signal transduction

Two-component signal transduction systems enable bacteria to sense, respond, and adapt to changes in their environment or in their intracellular state. Each two-component system consists of a sensor protein-histidine kinase (HK) and a response regulator (RR). In the prototypical two-component pathway, the sensor HK phosphorylates its own conserved His residue in response to a signal(s) in the environment. Subsequently, the phosphoryl group of HK is transferred onto a specific Asp residue on the RR. The activated RR can then effect changes in cellular physiology, often by regulating gene expression. Two-component pathways thus often enable cells to sense and respond to stimuli by inducing changes in transcription.

[Interactions and regulation (reference wiring, genes placed by orthology)]
* Orthophosphate is linked to rprX (relation type not given).

[Genes]
* rprX (ING2E5A_1848): Sensor protein RprX [K07636; EC 2.7.13.3]
* phoB1 (ING2E5A_0694): Alkaline phosphatase 3 [K01077; EC 3.1.3.1]
* phoA1 (ING2E5A_0862): Alkaline phosphatase 4 [K01077; EC 3.1.3.1]
* phoB5 (ING2E5A_1343): Alkaline phosphatase 3 [K01077; EC 3.1.3.1]
* mucD (ING2E5A_2638): putative periplasmic serine endoprotease DegP-like [K04771; EC 3.4.21.107]
* dnaA (ING2E5A_0001): Chromosomal replication initiator protein DnaA [K02313]
* zraS (ING2E5A_1065): Sensor protein ZraS [K13532; EC 2.7.13.3]
* lytS1 (ING2E5A_1521): Sensor protein LytS [K08082; EC 2.7.13.3]
* luxQ3 (ING2E5A_1227): Autoinducer 2 sensor kinase/phosphatase LuxQ [K07679; EC 2.7.13.3]
* glnA1 (ING2E5A_2386): Glutamine synthetase [K01915; EC 6.3.1.2]
* glnA3 (ING2E5A_2731): Glutamine synthetase [K01915; EC 6.3.1.2]
* atoC (ING2E5A_0588): Acetoacetate metabolism regulatory protein AtoC [K07713]
* zraR (ING2E5A_1226): Transcriptional regulatory protein ZraR [K07714]
* rpoN (ING2E5A_1195): RNA polymerase sigma-54 factor [K03092]
* glsA (ING2E5A_1298): Glutaminase [K01425; EC 3.5.1.2]
* cydA (ING2E5A_1988): Cytochrome bd ubiquinol oxidase subunit 1 [K00425; EC 7.1.1.7]
* cydB (ING2E5A_1987): Cytochrome bd ubiquinol oxidase subunit 2 [K00426; EC 7.1.1.7]
* ING2E5A_0542: putative protein [K12340]
* ING2E5A_0582: Outer membrane efflux protein [K12340]
* prtF (ING2E5A_0770): Proteases secretion protein PrtF [K12340]
* nodT (ING2E5A_2124): Nodulation protein T [K12340]
* ING2E5A_2199: putative protein [K12340]
* aprF (ING2E5A_2308): Alkaline protease secretion protein AprF [K12340]
* ING2E5A_2027: Polysaccharide export protein [K01991]
* ING2E5A_2852: putative protein [K01991]
* ING2E5A_1374: putative low molecular weight protein-tyrosine-phosphatase slr0328 [K25307; EC 3.1.3.48]
* ptk (ING2E5A_2029): Tyrosine-protein kinase ptk [K16692; EC 2.7.10.3]
* yveL (ING2E5A_2854): putative tyrosine-protein kinase YveL [K16692; EC 2.7.10.3]
* epsC1 (ING2E5A_0703): putative UDP-N-acetylglucosamine 2-epimerase [K01791; EC 5.1.3.14]
* epsC3 (ING2E5A_2820): putative UDP-N-acetylglucosamine 2-epimerase [K01791; EC 5.1.3.14]
* wecC (ING2E5A_0702): UDP-N-acetyl-D-mannosamine dehydrogenase [K02472; EC 1.1.1.336]
* ING2E5A_0279: Pectinesterase 31 [K01051; EC 3.1.1.11]
* ING2E5A_0281: Pectinesterase 31 [K01051; EC 3.1.1.11]
* celC (ING2E5A_0461): Endoglucanase C [K01179; EC 3.2.1.4]
* ING2E5A_1211: Xyloglucan-specific endo-beta-1,4-glucanase BoGH5A [K01179; EC 3.2.1.4]
* ING2E5A_0073: RNA polymerase sigma-70 factor [K23514]
* ING2E5A_0237: putative RNA polymerase ECF-type sigma factor [K23514]
* ING2E5A_0292: RNA polymerase ECF-type sigma factor [K23514]
* fecI (ING2E5A_0383): putative RNA polymerase sigma factor FecI [K23514]
* ING2E5A_0494: RNA polymerase sigma-70 factor, expansion family 1 [K23514]
* algU1 (ING2E5A_0916): RNA polymerase sigma-H factor [K23514]
* sigZ (ING2E5A_1358): RNA polymerase sigma factor SigZ [K23514]
* ING2E5A_0074: putative protein [K07165]
* ING2E5A_0293: putative anti-sigma factor [K07165]
* ING2E5A_0381: putative protein [K07165]
* ING2E5A_0868: Sigma factor regulatory protein, FecR/PupR family [K07165]
* ING2E5A_0915: putative anti-sigma factor [K07165]
* ING2E5A_1363: Sigma factor regulatory protein, FecR/PupR family [K07165]
* ING2E5A_1414: Sigma factor regulatory protein, FecR/PupR family [K07165]
* ING2E5A_2536: Sigma factor regulatory protein, FecR/PupR family [K07165]
* ING2E5A_2904: Sigma factor regulatory protein, FecR/PupR family [K07165]
